Exopolysaccharide biosynthesis - Pseudomonas xantholysinigenes
KEGG pathway pxn00543
Organism: Pseudomonas xantholysinigenes (Prokaryotes > Bacteria > other Gammaproteobacteria > Pseudomonas)
Genes are placed on KEGG's reference pathway by orthology. The organism may not use every step.
Class: Metabolism > Glycan biosynthesis and metabolism

Extracellular polysaccharides or exopolysaccharides (EPS) are diverse macromolecules synthesized by microorganisms and secreted into the surrounding environment. Major parts of biofilms for bacterial communities are formed by exopolysaccharides, such as colonic acid, alginate, Psl polysaccharide, poly-N-acetyl-glucosamine and vibrio polysaccharide. Other examples of EPSs include amylovoran and stewartan in plant-pathogenic bacteria, as well as industrially used xanthan.

Genes
- HU772_009425: glycosyltransferase family 2 protein [K19290; EC 2.4.1.33]
- HU772_004415: glycosyltransferase family 2 protein [K19290; EC 2.4.1.33]
- HU772_009420: PilZ domain-containing protein [K19291; EC 2.4.1.33]
- HU772_004410: alginate biosynthesis protein Alg44 [K19291; EC 2.4.1.33]
- HU772_009405: membrane-bound O-acyltransferase family protein [K19294]
- HU772_004380: MBOAT family protein [K19294]
- HU772_009400: alginate O-acetyltransferase [K19295]
- HU772_004375: alginate O-acetyltransferase [K19295]
- HU772_009395: alginate O-acetyltransferase AlgF [K19296]
- HU772_004370: alginate O-acetyltransferase AlgF [K19296]
- HU772_009390: hypothetical protein [K19293]
- HU772_004390: alginate O-acetyltransferase [K19293]
- HU772_008210: glycosyltransferase family 4 protein [K21001]
- cysE (HU772_020450): serine O-acetyltransferase [K00640; EC 2.3.1.30]
- HU772_023940: serine O-acetyltransferase [K00640; EC 2.3.1.30]
- HU772_015385: acyltransferase [K16568]

Related pathways
- Biofilm formation - Pseudomonas aeruginosa
